ajugose biosynthesis II (galactinol-independent) in Penicillium solitum
Subsystem of Psolitum (Penicillium-GEMs), a genome-scale metabolic model of Penicillium solitum. It holds 3 reactions and 1 gene.
The model file names no subsystems; reactions are grouped by the subsystem or pathway that their identifiers have in BiGG, VMH, KEGG or MetaCyc, so a group may be only a fragment of its pathway.

1. no name ENZRXN-13150
   2 stachyose => raffinose + verbascose  (CCO-CYTOSOL)
   Genes: PENSP10T00000011268

2. no name ENZRXN-13149
   2 raffinose => sucrose + stachyose  (CCO-CYTOSOL)
   Genes: PENSP10T00000011268

3. no name ENZRXN-13151
   2 verbascose => ajugose + stachyose  (CCO-CYTOSOL)
   Genes: PENSP10T00000011268